Mitophagy - animal - Bufo gargarizans (Asiatic toad)
KEGG pathway bgar04137
Organism: Bufo gargarizans (Asiatic toad) (Eukaryotes > Animals > Amphibians > Anura)
Genes are placed on KEGG's reference pathway by orthology. The organism may not use every step.
Class: Cellular Processes > Transport and catabolism

Mitochondria act as the energy powerhouse of the cell, and are essential for eukaryotic cells to grow and function normally. However, deleterious byproducts of oxidative phosphorylation process called reactive oxidative species (ROS) lead to mitochondrial dysfunction. If the damage is too excessive to be repaired, such mitochondria are selectively recognized and targeted for degradation by a specific mode of autophagy, termed mitophagy. The loss of the mitochondrial membrane potential can induce mitophagy, involving the kinase PINK1 and the E3 ligase Parkin. PINK1 serves as the sensor for the mitochondrial depolarization and recruits Parkin, followed by ubiquitin-dependent recruitment of mitophagy receptors. There are also several PINK1/Parkin-independent mitophagy pathways, in which a group of LIR-containing receptors are required in response to different stimuli. Mitophagy contributes to the maintenance of a healthy mitochondrial network and the prevention of programmed cell death.

Interactions and regulation (reference wiring, genes placed by orthology):
* AMFR activates the complex of UBA52 group (UBA52, RPS27A, UBC, UBB, 122930387 [UBB_C]) + MFN2 group (MFN2, RHOT1, RHOT2, FKBP8) by ubiquitination.
* SMURF2 activates the complex of UBA52 group + MFN2 group by ubiquitination.
* TRAF2 activates the complex of UBA52 group + MFN2 group by ubiquitination.
* MARCHF5 activates the complex of UBA52 group + MFN2 group by ubiquitination.
* AMBRA1 activates HUWE1.
* HUWE1 activates the complex of UBA52 group + MFN2 group by ubiquitination.
* The complex of TOMM40L/TOMM40 + TOMM20 activates SIAH1, ARIH1 and BECN1.
* ARIH1 activates the complex of UBA52 group + MFN2 group by ubiquitination.
* SIAH1 activates the complex of UBA52 group + MFN2 group by ubiquitination.
* MUL1/122936094 [MUL1] activates the complex of UBA52 group + MFN2 group by ubiquitination.
* TBK1 activates SQSTM1 and OPTN by phosphorylation.
* SQSTM1 binds GABARAPL2 group (GABARAPL2, GABARAPL1, MAP1LC3B, MAP1LC3C, 122922613 [GABARAP], 122920248 [MAP1LC]).
* OPTN binds GABARAPL2 group.
* BCL2L1 inhibits PGAM5.
* PGAM5 inhibits FUNDC1 by dephosphorylation.
* FUNDC1 binds GABARAPL2 group.
* USP15 inhibits MFN2 group.
* MFN2 group binds TAX1BP1, SQSTM1, OPTN and NBR1.
* TAX1BP1 binds GABARAPL2 group.
* NBR1 binds GABARAPL2 group.
* USP30 inhibits MFN2 group.
* MFN2 binds OPA1.
* CSNK2A2/CSNK2A1/CSNK2B inhibits FUNDC1 by phosphorylation.
* SRC/122922328 [SRC] inhibits FUNDC1 by phosphorylation.
* ULK1 activates FUNDC1, BNIP3 and BNIP3L by phosphorylation.
* BNIP3L binds GABARAPL2 group.
* BNIP3 binds GABARAPL2 group.
* HRAS group (HRAS, KRAS, NRAS, MRAS, RRAS2, RRAS, 122928630 [KRAS]) indirectly activates HIF1A.
* HIF1A induces expression of BNIP3 and BNIP3L.
* MAPK10/MAPK8 activates JUN by phosphorylation.
* E2F1 induces expression of BNIP3.
* RELA represses expression of BNIP3.
* BCL2L13 binds GABARAPL2 group.
* FKBP8 binds GABARAPL2 group.
* MUL1/122936094 [MUL1] binds GABARAPL2 group.
* SAMM50 binds GABARAPL2 group.
* PHB2 binds GABARAPL2 group.
* NLRX1 binds GABARAPL2 group.
* MTX2/MTX3 binds GABARAPL2 group.
* FOXO3 activates CITED2.
* CITED2 represses expression of BNIP3L.
* SP1 induces expression of BNIP3L.
* TP53 induces expression of BNIP3L.
* RABGEF1/122924268 [RABGEF1] activates RAB5A group (RAB5A, RAB5B, RAB5C, 122945611 [RAB5B]).
* MON1A/MON1B activates RAB7A/RAB7B/122946651 [RAB7A].
* FIS1 activates TBC1D15/TBC1D17.
* TBC1D15/TBC1D17 activates RAB7A/RAB7B/122946651 [RAB7A].

Genes:
* HRAS (122920728): GTPase HRas isoform X1 [K02833]
* UBA52 (122927224): ubiquitin-large subunit ribosomal protein L40e [K02927]
* RPS27A (122934362): ubiquitin-40S ribosomal protein S27a [K02977]
* CSNK2A2 (122920131): casein kinase II subunit alpha' [K03097; EC 2.7.11.1]
* CSNK2A1 (122942580): casein kinase II subunit alpha isoform X1 [K03097; EC 2.7.11.1]
* CSNK2B (122919301): casein kinase II subunit beta [K03115]
* TRAF2 (122946429): TNF receptor-associated factor 2 isoform X1 [K03173; EC 2.3.2.27]
* ATF4 (122943840): cyclic AMP-dependent transcription factor ATF-4 [K04374]
* MAPK10 (122926653): mitogen-activated protein kinase 10 isoform X1 [K04440; EC 2.7.11.24]
* MAPK8 (122942594): mitogen-activated protein kinase 8 isoform X1 [K04440; EC 2.7.11.24]
* JUN (122943208): transcription factor AP-1 [K04448]
* TP53 (122928180): cellular tumor antigen p53 isoform X1 [K04451]
* SIAH1 (122923792): E3 ubiquitin-protein ligase SIAH1 isoform X1 [K04506; EC 2.3.2.27]
* BCL2L1 (122922512): Bcl-2-like 1 (apoptosis regulator Bcl-X) [K04570]
* SMURF2 (122939979): E3 ubiquitin-protein ligase SMURF2 isoform X1 [K04678; EC 2.3.2.26]
* SP1 (122930637): transcription factor Sp1 [K04684]
* RELA (122920347): transcription factor p65 isoform X1 [K04735]
* TBK1 (122928028): serine/threonine-protein kinase TBK1 [K05410; EC 2.7.11.10]
* 122922328: tyrosine-protein kinase Src-2 [K05704; EC 2.7.10.2]
* SRC (122940461): proto-oncogene tyrosine-protein kinase Src isoform X1 [K05704; EC 2.7.10.2]
* MFN2 (122928801): mitofusin 2 [K06030; EC 3.6.5.-]
* SAMM50 (122926467): outer membrane protein insertion porin family [K07277]
* KRAS (122928462): GTPase KRas isoform X1 [K07827]
* 122928630: GTPase HRas-like [K07827]
* NRAS (122933471): GTPase NRas isoform X1 [K07828]
* RRAS2 (122920902): ras-related protein R-Ras2 [K07830]
* RRAS (122928596): ras-related protein R-Ras [K07830]
* MRAS (122922548): ras-related protein M-Ras [K07831]
* RHOT1 (122923403): mitochondrial Rho GTPase 1 [K07870; EC 3.6.5.-]
* RHOT2 (122945001): mitochondrial Rho GTPase 2 [K07871; EC 3.6.5.-]
* RAB5A (122938335): ras-related protein Rab-5A [K07887]
* RAB5B (122930417): ras-related protein Rab-5B [K07888]
* 122945611: ras-related protein Rab-5B-like [K07888]
* RAB5C (122940669): ras-related protein Rab-5C [K07889]
* RAB7A (122943453): ras-related protein Rab-7a [K07897; EC 3.6.5.2]
* 122946651: ras-related protein rab7-like isoform X1 [K07897; EC 3.6.5.2]
* RAB7B (122933452): ras-related protein Rab-7b [K07898]
* HIF1A (122921677): hypoxia-inducible factor 1-alpha [K08268]
* BECN1 (122941513): beclin [K08334]
* GABARAPL2 (122920467): GABA(A) receptor-associated protein [K08341]
* 122922613: GABA(A) receptor-associated protein [K08341]
* GABARAPL1 (122940272): GABA(A) receptor-associated protein [K08341]
* UBC (122924504): polyubiquitin-C [K08770]
* 122930387: polyubiquitin-C [K08770]
* UBB (122930388): polyubiquitin-B [K08770]
* EIF2AK3 (122938666): eukaryotic translation initiation factor 2-alpha kinase 3 isoform X1 [K08860; EC 2.7.11.1]
* 122929091: transcription factor E3-like [K09105]
* 122946083: transcription factor E3-like isoform X1 [K09105]
* FOXO3 (122934113): forkhead box protein O3 [K09408]
* MITF (122943187): microphthalmia-associated transcription factor isoform X1 [K09455]
* FKBP8 (122927223): peptidyl-prolyl cis-trans isomerase FKBP8 [K09574; EC 5.2.1.8]
* 122920248: microtubule-associated protein 1 light chain [K10435]
* MAP1LC3B (122924171): microtubule-associated protein 1 light chain [K10435]
* MAP1LC3C (122935469): microtubule-associated protein 1 light chain [K10435]
* HUWE1 (122946793): E3 ubiquitin-protein ligase HUWE1 isoform X1 [K10592; EC 2.3.2.26]
* AMFR (122920454): E3 ubiquitin-protein ligase AMFR isoform X1 [K10636; EC 2.3.2.36]
* MARCHF5 (122940953): E3 ubiquitin-protein ligase MARCHF5 [K10660; EC 2.3.2.27]
* TOMM40L (122922313): mitochondrial import receptor subunit TOM40 [K11518]
* TOMM40 (122922369): mitochondrial import receptor subunit TOM40 [K11518]
* USP8 (122927607): ubiquitin carboxyl-terminal hydrolase 8 isoform X1 [K11839; EC 3.4.19.12]
* USP30 (122924349): ubiquitin carboxyl-terminal hydrolase 30 isoform X1 [K11851; EC 3.4.19.12]
* ARIH1 (122927714): E3 ubiquitin-protein ligase ARIH1 [K11968; EC 2.3.2.31]
* NLRX1 (122928986): NLR family member X1 [K12653]
* VCP (122924808): transitional endoplasmic reticulum ATPase [K13525]
* SQSTM1 (122928351): sequestosome-1 [K14381]
* BNIP3 (122941739): BCL2/adenovirus E1B 19 kDa protein-interacting protein 3 [K15464]
* BNIP3L (122927252): BCL2/adenovirus E1B 19 kDa protein-interacting protein 3-like [K15465]
* BCL2L13 (122928481): Bcl-2-like protein 13 [K15485]
* TFEB (122922644): transcription factor EB isoform X1 [K15590]
* PGAM5 (122934512): serine/threonine-protein phosphatase PGAM5, mitochondrial isoform X1 [K15637; EC 3.1.3.16]
* MUL1 (122927052): mitochondrial ubiquitin ligase activator of NFKB 1 [K15688; EC 2.3.2.27]
* 122936094: mitochondrial ubiquitin ligase activator of nfkb 1-A-like [K15688; EC 2.3.2.27]
* OPA1 (122933768): dynamin-like 120 kDa protein, mitochondrial isoform X1 [K17079; EC 3.6.5.5]
* PHB2 (122940697): prohibitin-2 [K17081]
* E2F1 (122941880): transcription factor E2F1 [K17454]
* TOMM20 (122935768): mitochondrial import receptor subunit TOM20 [K17770]
* MTX2 (122921746): metaxin [K17776]
* MTX3 (122936121): metaxin [K17776]
* FIS1 (122927091): mitochondrial fission 1 protein [K17969]
* AMBRA1 (122920472): activating molecule in BECN1-regulated autophagy protein 1 [K17985]
* FUNDC1 (122930318): FUN14 domain-containing protein 1 [K17986]
* NBR1 (122942591): next to BRCA1 gene 1 protein [K17987]
* TBC1D17 (122928604): TBC1 domain family member 17 [K19945]
* OPTN (122925393): optineurin [K19946]
* 122924268: Rab5 GDP/GTP exchange factor [K20131]
* RABGEF1 (122930426): Rab5 GDP/GTP exchange factor [K20131]
* TBC1D15 (122928001): TBC1 domain family member 15 [K20168]
* MON1A (122922666): vacuolar fusion protein MON1 [K20195]
* MON1B (122946452): vacuolar fusion protein MON1 [K20195]
* USP15 (122927986): ubiquitin carboxyl-terminal hydrolase 15 isoform X1 [K21343; EC 3.4.19.12]
* TAX1BP1 (122937766): Tax1-binding protein 1 [K21347]
* ULK1 (122924489): serine/threonine-protein kinase ULK1 [K21357; EC 2.7.11.1]
* CITED2 (122934529): Cbp/p300-interacting transactivator 2 [K21361]
